Thiamine diphosphate biosynthesis in Sphaerisporangium album

Class: Cofactor biosynthesis. Proteins placed by automatic annotation (unreviewed entries).

Sub-pathway: 4-amino-2-methyl-5-diphosphomethylpyrimidine from 5-amino-1-(5-phospho-D-ribosyl)imidazole
Step 2 of 3: hydroxymethylpyrimidine kinase (EC 2.7.1.49); phosphooxymethylpyrimidine kinase (EC 2.7.4.7). Genes: thiD (DQ384_06705, A0A367FQJ6)
  4-amino-5-hydroxymethyl-2-methylpyrimidine + ATP = 4-amino-2-methyl-5-(phosphooxymethyl)pyrimidine + ADP + H(+) [RHEA:23096]
  4-amino-2-methyl-5-(phosphooxymethyl)pyrimidine + ATP = 4-amino-2-methyl-5-(diphosphooxymethyl)pyrimidine + ADP [RHEA:19893]

Sub-pathway: thiamine phosphate from 4-amino-2-methyl-5-diphosphomethylpyrimidine and 4-methyl-5-(2-phosphoethyl)-thiazole
Step 1 of 1: thiamine phosphate synthase (EC 2.5.1.3). Genes: thiE (DQ384_24845, A0A367FFA7)
  2-(2-carboxy-4-methylthiazol-5-yl)ethyl phosphate + 4-amino-2-methyl-5-(diphosphooxymethyl)pyrimidine + 2 H(+) = thiamine phosphate + CO2 + diphosphate [RHEA:47848]
  4-methyl-5-(2-phosphooxyethyl)-thiazole + 4-amino-2-methyl-5-(diphosphooxymethyl)pyrimidine + H(+) = thiamine phosphate + diphosphate [RHEA:22328]
  2-[(2R,5Z)-2-carboxy-4-methylthiazol-5(2H)-ylidene]ethyl phosphate + 4-amino-2-methyl-5-(diphosphooxymethyl)pyrimidine + 2 H(+) = thiamine phosphate + CO2 + diphosphate [RHEA:47844]

Sub-pathway: thiamine diphosphate from thiamine phosphate
Step 1 of 1: thiamine-phosphate kinase (EC 2.7.4.16). Genes: thiL (DQ384_08080, A0A367FMN3), thiL (DQ384_06715, A0A367FPI8)
  thiamine phosphate + ATP = thiamine diphosphate + ADP [RHEA:15913]

Not placed at a step:
Member: glycine oxidase (EC 1.4.3.19). Genes: thiO (DQ384_24830, A0A367FES0)
  glycine + O2 + H2O = glyoxylate + H2O2 + NH4(+) [RHEA:11532]
Member: tRNA uracil 4-sulfurtransferase (EC 2.8.1.4). Genes: thiI (DQ384_24715, A0A367FDA7)
  [ThiI sulfur-carrier protein]-S-sulfanyl-L-cysteine + a uridine in tRNA + 2 reduced [2Fe-2S]-[ferredoxin] + ATP + H(+) = [ThiI sulfur-carrier protein]-L-cysteine + a 4-thiouridine in tRNA + 2 oxidized [2Fe-2S]-[ferredoxin] + AMP + diphosphate [RHEA:24176]
  [ThiS sulfur-carrier protein]-C-terminal Gly-Gly-AMP + S-sulfanyl-L-cysteinyl-[cysteine desulfurase] + AH2 = [ThiS sulfur-carrier protein]-C-terminal-Gly-aminoethanethioate + L-cysteinyl-[cysteine desulfurase] + A + AMP + 2 H(+) [RHEA:43340]
Member: thiazole synthase (EC 2.8.1.10). Genes: thiG (DQ384_24820, A0A367FFE5)
  [ThiS sulfur-carrier protein]-C-terminal-Gly-aminoethanethioate + 2-iminoacetate + 1-deoxy-D-xylulose 5-phosphate = [ThiS sulfur-carrier protein]-C-terminal Gly-Gly + 2-[(2R,5Z)-2-carboxy-4-methylthiazol-5(2H)-ylidene]ethyl phosphate + 2 H2O + H(+) [RHEA:26297]
Member: aminopyrimidine aminohydrolase (EC 3.5.99.2). Genes: tenA (DQ384_15775, A0A367FKN3)
  4-amino-5-aminomethyl-2-methylpyrimidine + H2O = 4-amino-5-hydroxymethyl-2-methylpyrimidine + NH4(+) [RHEA:31799]
  thiamine + H2O = 5-(2-hydroxyethyl)-4-methylthiazole + 4-amino-5-hydroxymethyl-2-methylpyrimidine + H(+) [RHEA:17509]
